3-deoxy-D-manno-octulosonate biosynthesis in Tritonibacter litoralis

Class: Carbohydrate biosynthesis. Proteins placed by automatic annotation (unreviewed entries).

Sub-pathway: 3-deoxy-D-manno-octulosonate from D-ribulose 5-phosphate
Step 2 of 3: 3-deoxy-8-phosphooctulonate synthase (EC 2.5.1.55). Genes: kdsA (GFB49_05720, A0A843YER0)
  D-arabinose 5-phosphate + phosphoenolpyruvate + H2O = 3-deoxy-alpha-D-manno-2-octulosonate-8-phosphate + phosphate [RHEA:14053]
